Organism: Solanum lycopersicum
Source: TomatoCyc table of 20230103 (computationally predicted pathway/genome database)

Reactions in order:
1. NADH + H2O => (R)-NADHX (spontaneous)
2. (R)-NADHX => (S)-NADHX (EC 5.1.99.6)
   enzyme: NADHX epimerase, encoded by Solyc03g113770.3, Solyc03g113780.3
3. NADH + H2O => (S)-NADHX (spontaneous)
4. ATP + (S)-NADHX => H+ + phosphate + NADH + ADP (EC 4.2.1.93)
   enzyme: ATP-dependent NADH-hydrate dehydratase, encoded by Solyc01g079860.3
   follows step 2

Genes (3): Solyc03g113770, Solyc03g113780, Solyc01g079860

This is the pathway NADH repair (eukaryotes)

Identifier: PWY-6938
Pathway class: Generation of Precursor Metabolites and Energy
Evidence in the reference record: computational

Summary (from the reference record of this pathway):
Studies in the 1950's have shown that glyceraldehyde 3-phosphate dehydrogenase slowly catalyzes the formation of a hydrated form of NADH, called NADHX, from NADH [PMID 13174589]. The equilibrium of this hydration reaction is in favor (100/1) of the hydrated form [PMID 3061454], making the reaction virtually irreversible. In addition, NADHX can be formed spontaneously from NADH under slightly acidic conditions.

NADHX and NADPHX are inhibitors of several dehydrogenases [PMID 9851831] and it is thus important to eliminate them. This is achieved by the enzyme ATP-dependent NAD(P)H-hydrate dehydratase which has been originally described from yeast [Meinhart56]. Upon identification of the yeast enzyme it was found that homologs are found in the overwhelming majority of eukaryotes and prokaryotes. The human and yeast enzymes also accept (S)-NADPHX, with higher maximal activity [PMID 21994945].

Since both (R)-NADHX and (S)-NADHX are formed, but ATP-dependent NAD(P)H-hydrate dehydratase can only accept the S-form, the R form needs to be epimerized to the S-form before it can converted back to NADH. This is achieved by the enzyme NADHX epimerase [PMID 21994945].

While the two enzymes are encoded by two different genes in yeast and humans, in Escherichia coli a single bifunctional protein (encoded by the YjeF gene) is responsible for catalyzing both reactions. However, that protein differs from the eukaryotic proteins by using ADP rather than ATP to drive the dehydration reaction [PMID 21994945].
